Pathway: Pyruvate metabolism - Candidatus Nitrohelix vancouverensis
KEGG pathway nva00620
Organism: Candidatus Nitrohelix vancouverensis (Prokaryotes > Bacteria > Nitrospinota > Nitrohelix)
Genes are placed on KEGG's reference pathway by orthology. The organism may not use every step.
Class: Metabolism > Carbohydrate metabolism

[Reactions]
- Pyruvate <=> Acetyl-CoA. 2 Reduced ferredoxin + Acetyl-CoA + CO2 + 2 H+ <=> 2 Oxidized ferredoxin + Pyruvate + CoA (R01196, EC 1.2.7.1). Catalysed by pyruvate ferredoxin oxidoreductase alpha subunit: G3M78_05825, G3M78_08855; pyruvate ferredoxin oxidoreductase beta subunit: G3M78_05830, G3M78_08850; pyruvate ferredoxin oxidoreductase delta subunit: G3M78_05840; pyruvate ferredoxin oxidoreductase gamma subunit: G3M78_05835, G3M78_08845.
- Enzyme N6-(dihydrolipoyl)lysine <=> Enzyme N6-(lipoyl)lysine. Enzyme N6-(dihydrolipoyl)lysine + NAD+ <=> Enzyme N6-(lipoyl)lysine + NADH + H+ (R07618, EC 1.8.1.4). Catalysed by dihydrolipoyl dehydrogenase: lpdA (G3M78_10710), G3M78_11995.
- Pyruvate <=> Phosphoenolpyruvate. ATP + Pyruvate + Orthophosphate <=> AMP + Phosphoenolpyruvate + Diphosphate (R00206, EC 2.7.9.1). Catalysed by pyruvate, orthophosphate dikinase: G3M78_02840.
- Oxaloacetate <=> (S)-Malate. (S)-Malate + NAD+ <=> Oxaloacetate + NADH + H+ (R00342, EC 1.1.1.37). Catalysed by malate dehydrogenase: mdh (G3M78_06015).
- Phosphoenolpyruvate => Pyruvate. ATP + Pyruvate <=> ADP + Phosphoenolpyruvate (R00200, EC 2.7.1.40). Catalysed by pyruvate kinase: pyk (G3M78_15325).
- Acetyl phosphate => Acetate. Acetyl phosphate + H2O <=> Acetate + Orthophosphate (R00317, EC 3.6.1.7). Catalysed by acylphosphatase: G3M78_05670.
- Acetate <=> Acetyl adenylate. ATP + Acetate <=> Diphosphate + Acetyl adenylate (R00316, EC 6.2.1.1). Catalysed by acetyl-CoA synthetase: acs (G3M78_10785).
- Acetyl adenylate <=> Acetyl-CoA. Acetyl adenylate + CoA <=> AMP + Acetyl-CoA (R00236, EC 6.2.1.1). Catalysed by acetyl-CoA synthetase: acs.
- Acetyl-CoA => Acetoacetyl-CoA. 2 Acetyl-CoA <=> CoA + Acetoacetyl-CoA (R00238, EC 2.3.1.9). Catalysed by acetyl-CoA C-acetyltransferase: G3M78_02490.
- Acetyl-CoA => Malonyl-CoA. ATP + Acetyl-CoA + HCO3- <=> ADP + Orthophosphate + Malonyl-CoA (R00742, EC 6.4.1.2). Catalysed by acetyl-CoA carboxylase carboxyl transferase subunit alpha: G3M78_15010; acetyl-CoA carboxylase carboxyl transferase subunit beta: G3M78_12370.
- Acetyl-CoA => alpha-Isopropylmalate. alpha-Isopropylmalate + CoA <=> Acetyl-CoA + 3-Methyl-2-oxobutanoic acid + H2O (R01213, EC 2.3.3.13). Catalysed by 2-isopropylmalate synthase: G3M78_12815, G3M78_00290.
- (R)-Lactate => Pyruvate. (R)-Lactate + 2 Ferricytochrome c <=> Pyruvate + 2 Ferrocytochrome c + 2 H+ (R00197, EC 1.1.2.4). Catalysed by D-lactate dehydrogenase (cytochrome): G3M78_11325.
- Oxaloacetate <=> Phosphoenolpyruvate. ATP + Oxaloacetate <=> ADP + Phosphoenolpyruvate + CO2 (R00341, EC 4.1.1.49). Catalysed by phosphoenolpyruvate carboxykinase (ATP): G3M78_06215.
- Phosphoenolpyruvate => Pyruvate. Nucleoside triphosphate + Pyruvate <=> NDP + Phosphoenolpyruvate (R02320, EC 2.7.1.40). Catalysed by pyruvate kinase: pyk.
- Oxaloacetate => Pyruvate. Oxaloacetate + 2 Sodium cation <=> Pyruvate + CO2 + 2 Sodium cation (R12212, EC 7.2.4.2). Catalysed by oxaloacetate decarboxylase (Na+ extruding) subunit alpha: oadA (G3M78_05745); oxaloacetate decarboxylase (Na+ extruding) subunit gamma: G3M78_05735; carboxybiotin decarboxylase: G3M78_05740.
- (S)-Malate <=> Fumarate. (S)-Malate <=> Fumarate + H2O (R01082, EC 4.2.1.2). Catalysed by fumarate hydratase, class II: fumC (G3M78_03585).
- Ethanol <=> Acetaldehyde. Ethanol + NADP+ <=> Acetaldehyde + NADPH + H+ (R00746, EC 1.1.1.2). Catalysed by alcohol dehydrogenase (NADP+): G3M78_05690.
- Ethanol <=> Acetaldehyde. Ethanol + NAD+ <=> Acetaldehyde + NADH + H+ (R00754, EC 1.1.1.1). Catalysed by alcohol dehydrogenase: G3M78_07620.
- (R)-S-Lactoylglutathione => (R)-Lactate. (R)-S-Lactoylglutathione + H2O <=> Glutathione + (R)-Lactate (R01736, EC 3.1.2.6). Catalysed by hydroxyacylglutathione hydrolase: G3M78_13295.
- (R)-S-Lactoylglutathione <=> Methylglyoxal. (R)-S-Lactoylglutathione <=> Glutathione + Methylglyoxal (R02530, EC 4.4.1.5). Catalysed by lactoylglutathione lyase: G3M78_06175.

[Compounds on the reference map, across all species]
Pyruvate; Acetyl-CoA; Acetate; Oxaloacetate; Succinate; Formate; Thiamin diphosphate; Phosphoenolpyruvate; Malonyl-CoA; Acetaldehyde; Fumarate; (S)-Malate; (S)-Lactate; Acetyl phosphate; (R)-Lactate; Acetoacetyl-CoA; (S)-Lactaldehyde; Ethanol; Methylglyoxal; (R)-Lactaldehyde; (R)-2-Hydroxybutane-1,2,4-tricarboxylate; (R)-2-Ethylmalate; alpha-Isopropylmalate; Acetylenedicarboxylate; (R)-S-Lactoylglutathione; 2-Hydroxyethylenedicarboxylate; 2-(alpha-Hydroxyethyl)thiamine diphosphate; Acetyl adenylate; 2-Propylmalate; Enzyme N6-(lipoyl)lysine; Enzyme N6-(dihydrolipoyl)lysine; [Dihydrolipoyllysine-residue acetyltransferase] S-acetyldihydrolipoyllysine

[Modules complete in this genome]
- Pyruvate oxidation, pyruvate => acetyl-CoA (M00307)

[Related pathways]
- Glycolysis / Gluconeogenesis; Citrate cycle (TCA cycle); Fatty acid biosynthesis; Alanine, aspartate and glutamate metabolism; Glycine, serine and threonine metabolism; Valine, leucine and isoleucine biosynthesis; Lysine biosynthesis; Glyoxylate and dicarboxylate metabolism; Propanoate metabolism; Butanoate metabolism; Nicotinate and nicotinamide metabolism
